Pyrimidine degradation in Polynucleobacter asymbioticus QLW-P1DMWA-1

Genome GCF_000016345.1 (Betaproteobacteria); 6 of 7 orthologous groups present.

- SsuD, Pyrimidine monooxygenase RutA (COG2141; EC 1.14.99.46): PNUC_RS03735 (WP_011902557.1, 335 aa)
  (1) uracil + FMNH2 + NADH + O2 = (Z)-3-ureidoacrylate + FMN + NAD(+) + H2O + H(+). (2) thymine + FMNH2 + NADH + O2 = (Z)-2-methylureidoacrylate + FMN + NAD(+) + H2O + H(+)
- PncA, Ureidoacrylate amidohydrolase (COG1335; EC 3.5.1.110): PNUC_RS01950 (WP_011902217.1, 184 aa)
  (1) (Z)-3-ureidoacrylate + H2O + H(+) = (Z)-3-aminoacrylate + NH4(+) + CO2. (2) (Z)-2-methylureidoacrylate + H2O + H(+) = (Z)-2-methylaminoacrylate + NH4(+) + CO2
- RidA, Enamine deaminase RidA (COG0251; EC 3.5.99.10): PNUC_RS04710 (WP_011902745.1, 151 aa)
  (1) 2-iminobutanoate + H2O = 2-oxobutanoate + NH4(+). (2) 2-iminopropanoate + H2O = pyruvate + NH4(+)
- NfnB, Malonic semialdehyde reductase (COG0778; EC 1.1.1.298): PNUC_RS04850 (WP_011902773.1, 196 aa), PNUC_RS05260 (WP_064721993.1, 197 aa), PNUC_RS08560 (WP_011903482.1, 200 aa)
  3-hydroxypropanoate + NADP(+) = 3-oxopropanoate + NADPH + H(+)
- YdfG, 3-hydroxy acid dehydrogenase (COG4221; 1.1.1.298;EC 1.1.1.381): PNUC_RS01955 (WP_011902218.1, 256 aa)
  3-hydroxypropanoate + NADP(+) = 3-oxopropanoate + NADPH + H(+); L-allo-threonine + NADP(+) = aminoacetone + CO2 + NADPH
- RutF, NADH-flavin reductase (COG1853; EC 1.5.1.42): PNUC_RS10280 (WP_223245984.1, 180 aa)
  FMNH2 + NAD(+) = FMN + NADH + 2 H(+)
Not found in this genome: UraA (COG2233)
